Organism: Altererythrobacter ishigakiensis. Proteins placed by automatic annotation (unreviewed entries).

Sub-pathway: D-glyceraldehyde 3-phosphate and beta-D-fructose 6-phosphate from D-ribose 5-phosphate and D-xylulose 5-phosphate (non-oxidative stage)
Step 2 of 3: transaldolase (EC 2.2.1.2). Genes: tal (JN10_2521, A0A562UN05)
  D-sedoheptulose 7-phosphate + D-glyceraldehyde 3-phosphate = D-erythrose 4-phosphate + beta-D-fructose 6-phosphate [RHEA:17053]

Sub-pathway: D-ribulose 5-phosphate from D-glucose 6-phosphate (oxidative stage)
Step 1 of 3: glucose-6-phosphate dehydrogenase (NADP(+)) (EC 1.1.1.49); glucose-6-phosphate dehydrogenase [NAD(P)(+)] (EC 1.1.1.363). Genes: zwf (JN10_0974, A0A562UUQ5)
  D-glucose 6-phosphate + NADP(+) = 6-phospho-D-glucono-1,5-lactone + NADPH + H(+) [RHEA:15841]

Pathway: pentose phosphate pathway (carbohydrate degradation) in Altererythrobacter ishigakiensis.
